Organism: Mohoua ochrocephala. Proteins placed by automatic annotation (unreviewed entries).

Member: phosphatidylinositol-4,5-bisphosphate 3-kinase (EC 2.7.1.153). Genes: Pik3cg_0 (MOHOCH_R01303, A0A7K7WZI0)
  a 1,2-diacyl-sn-glycero-3-phospho-(1D-myo-inositol-4,5-bisphosphate) + ATP = a 1,2-diacyl-sn-glycero-3-phospho-(1D-myo-inositol-3,4,5-trisphosphate) + ADP + H(+) [RHEA:21292]
Member: phosphatidylinositol-4,5-bisphosphate 3-kinase (EC 2.7.1.153); phosphatidylinositol 3-kinase (EC 2.7.1.137). Genes: Pik3cd (MOHOCH_R00264, A0A7K7XMC0)
  a 1,2-diacyl-sn-glycero-3-phospho-(1D-myo-inositol-4,5-bisphosphate) + ATP = a 1,2-diacyl-sn-glycero-3-phospho-(1D-myo-inositol-3,4,5-trisphosphate) + ADP + H(+) [RHEA:21292]
  a 1,2-diacyl-sn-glycero-3-phospho-(1D-myo-inositol) + ATP = a 1,2-diacyl-sn-glycero-3-phospho-(1D-myo-inositol-3-phosphate) + ADP + H(+) [RHEA:12709]
  1-octadecanoyl-2-(5Z,8Z,11Z,14Z)-eicosatetraenoyl-sn-glycero-3-phospho-1D-myo-inositol 4,5-bisphosphate + ATP = 1-octadecanoyl-2-(5Z,8Z,11Z,14Z-eicosatetraenoyl)-sn-glycero-3-phospho-(1D-myo-inositol 3,4,5-triphosphate) + ADP + H(+) [RHEA:43396]

Pathway: phosphatidylinositol phosphate biosynthesis (phospholipid metabolism) in Mohoua ochrocephala.
